A KEGG organism pathway
Organism: Phyllostomus hastatus (greater spear-nosed bat) (Eukaryotes > Animals > Mammals > Chiroptera)
The steps and any description are KEGG's general ones. This genome's genes are matched to them by orthology.

[Interactions and regulation (reference wiring, genes placed by orthology)]
TLR3 activates TICAM1.
TICAM1 activates TRAF3.
TRAF3 activates the complex of TBK1 + IKBKE.
The complex of TBK1 + IKBKE activates IRF7 and IRF3 by phosphorylation.
IRF7 indirectly activates IRF7 and the complex of IRF7 + IRF3.
IRF7 induces expression of 123819865 [IFNA]/123819961 [IFNA]/123819962 [IFNA].
The complex of IRF7 + IRF3 activates CREBBP/EP300.
CREBBP/EP300 induces expression of IFNB1/123820149 [IFNB].
IRF3 indirectly activates IRF3.
IRF3 activates CREBBP/EP300.
IFNB1 group (IFNB1, 123820149 [IFNB], 123819865 [IFNA], 123819961 [IFNA], 123819962 [IFNA]) activates IFNAR1/IFNAR2.
IFNAR1/IFNAR2 activates JAK1 and TYK2.
JAK1 activates the complex of STAT2 + STAT1.
The complex of STAT2 + STAT1 binds IRF9.
IRF9 induces expression of IRF7 and EIF2AK2.
TYK2 activates the complex of STAT2 + STAT1.
FAS activates FADD.
FADD activates CASP8.
CASP8 activates BID/123819053 [BID].
BID/123819053 [BID] activates BAX and BAK1.
BAK1 indirectly activates 123811546 [CYC] group (123811546 [CYC], 123811721 [CYC], 123826264 [CYC], 123826376 [CYC]).
123811546 [CYC] group indirectly activates BAX.
123811546 [CYC] group activates CASP9.
CASP9 activates CASP3.
MAPK12 group (MAPK12, MAPK11, MAPK13, MAPK14) binds MAP2K6 and MAPKAPK2.
MAPKAPK2 inhibits ZFP36 by phosphorylation.
ZFP36 indirectly activates IL6 and CSF2.
MAP2K6 binds MAPKAPK2.
MAPK12 group activates MAPKAPK2 by phosphorylation.
TNFRSF1A activates TRADD.
TRADD activates TRAF2.
TRAF2 activates CHUK/IKBKB/IKBKG.
CHUK/IKBKB/IKBKG phosphorylates NFKBIA.
NFKB1/RELA dissociates from NFKBIA.
The complex of ATG14 + PIK3C3 + BECN1/BECN2 activates MAP1LC3C/MAP1LC3B/MAP1LC3A.
ATG3 activates MAP1LC3C/MAP1LC3B/MAP1LC3A.
TP53 induces expression of CDKN1A.
CDKN1A inhibits CDK4/CDK6.
CDK4/CDK6 phosphorylates RB1.
RB1 dissociates from E2F1/E2F2/E2F3.
GNB1 group (GNB1, GNB2, GNB3, GNB4, GNB5, GNG2, GNG3, GNG4, GNG5, GNG7, GNG8, GNG10, GNG11, GNG12, GNG14, GNG13, GNGT1, GNGT2, 123821983 [GNG5], 123822119 [GNG5], 123825297 [GNG5], 123825413 [GNG5], 123826542 [GNG5], 123812121 [GNG10], 123821470 [GNG10]) activates PIK3CG/PIK3R6/PIK3R5 and HRAS/KRAS/NRAS.
HRAS/KRAS/NRAS activates RAF1.
RAF1 activates MAP2K1/MAP2K2 by phosphorylation.
MAP2K1/MAP2K2 activates MAPK1/MAPK3 by phosphorylation.
MAPK1/MAPK3 activates HIF1A and FOS/JUN by phosphorylation.
HIF1A induces expression of VEGFA, 123831057 [CXCL1_2_3]/123831238 [CXCL1_2_3] and FGF2.
FOS/JUN induces expression of PDGFB, VEGFA, ANGPT2, 123831057 [CXCL1_2_3]/123831238 [CXCL1_2_3] and FGF2.
PIK3CG/PIK3R6/PIK3R5 indirectly activates PREX1.
PREX1 activates RAC1.
RAC1 indirectly activates MAPK10/MAPK9/MAPK8.
MAPK10/MAPK9/MAPK8 activates NFKB1/RELA.
NFKB1/RELA induces expression of IL6, CXCL8/123831253 [IL8], 123831057 [CXCL1_2_3]/123831238 [CXCL1_2_3] and FGF2.
SYK activates HRAS/KRAS/NRAS, PIK3CA group (PIK3CA, PIK3CB, PIK3CD, PIK3R1, PIK3R2, 123832298 [PIK3R1_2_3]) and PLCG2.
PIK3CA group activates Phosphatidylinositol-3,4,5-trisphosphate.
Phosphatidylinositol-3,4,5-trisphosphate activates AKT1/AKT2/AKT3.
AKT1/AKT2/AKT3 indirectly activates MTOR.
AKT1/AKT2/AKT3 activates CHUK/IKBKB/IKBKG by phosphorylation.
NFKBIA dissociates from NFKB1/RELA.
PLCG2 activates D-myo-Inositol 1,4,5-trisphosphate and Diacylglycerol.
D-myo-Inositol 1,4,5-trisphosphate activates ITPR1/ITPR2/ITPR3.
ITPR1/ITPR2/ITPR3 activates Calcium cation.
Calcium cation activates CALM1 group (CALM1, CALML4, CALM2, CALM3, CALML3, CALML6, 123821009 [CALM], 123831240 [CALM]).
CALM1 group binds PPP3CA group (PPP3CA, PPP3CB, PPP3CC, PPP3R1, PPP3R2).
PPP3CA group activates NFATC1 group (NFATC1, NFATC2, NFATC3, NFATC4) by dephosphorylation.
NFATC1 group induces expression of RCAN1, 123831057 [CXCL1_2_3]/123831238 [CXCL1_2_3] and FGF2.
PLCG1 activates D-myo-Inositol 1,4,5-trisphosphate and Diacylglycerol.
MAP2K4/MAP2K7 activates MAPK10/MAPK9/MAPK8.
MAPK10/MAPK9/MAPK8 activates FOS/JUN by phosphorylation.
IL6ST activates JAK2.
JAK2 activates STAT3.
GSK3B inhibits CTNNB1 by phosphorylation.
CTNNB1 activates TCF7 group (TCF7, TCF7L1, TCF7L2, LEF1).
TCF7 group induces expression of JUN, CREB1, CCND1 and MYC.

[Genes]
PIK3C3 (123826380): phosphatidylinositol 3-kinase catalytic subunit type 3 [K00914; EC 2.7.1.137]
PIK3CA (123826750): phosphatidylinositol 4,5-bisphosphate 3-kinase catalytic subunit alpha isoform [K00922; EC 2.7.1.153]
PIK3CB (123830565): phosphatidylinositol 4,5-bisphosphate 3-kinase catalytic subunit beta isoform isoform X1 [K00922; EC 2.7.1.153]
PIK3CD (123831922): phosphatidylinositol 4,5-bisphosphate 3-kinase catalytic subunit delta isoform isoform X1 [K00922; EC 2.7.1.153]
PLCG1 (123814793): 1-phosphatidylinositol 4,5-bisphosphate phosphodiesterase gamma-1 isoform X1 [K01116; EC 3.1.4.11]
CDK4 (123812897): cyclin-dependent kinase 4 [K02089; EC 2.7.11.22]
CDK6 (123811100): cyclin-dependent kinase 6 [K02091; EC 2.7.11.22]
CTNNB1 (123830473): catenin beta-1 [K02105]
BAX (123830279): apoptosis regulator BAX [K02159]
CALM1 (123808002): calmodulin-1 [K02183]
CALML4 (123808036): calmodulin-like protein 4 isoform X1 [K02183]
CALM2 (123811737): calmodulin-2 [K02183]
123821009: calmodulin-1-like [K02183]
CALM3 (123823025): calmodulin-3 [K02183]
CALML3 (123831226): calmodulin-like protein 3 [K02183]
123831240: calmodulin-like [K02183]
CALML6 (123831845): calmodulin-like protein 6 isoform X1 [K02183]
CASP3 (123807416): caspase-3 [K02187; EC 3.4.22.56]
FADD (123829338): FAS-associated death domain protein [K02373]
NFKB1 (123806785): nuclear factor NF-kappa-B p105 subunit isoform X1 [K02580]
TCF7 (123811661): transcription factor 7 isoform X1 [K02620]
PIK3R1 (123824527): phosphatidylinositol 3-kinase regulatory subunit alpha isoform X1 [K02649]
PIK3R2 (123828291): phosphatidylinositol 3-kinase regulatory subunit beta [K02649]
123832298: phosphatidylinositol 3-kinase regulatory subunit gamma isoform X1 [K02649]
HRAS (123807317): GTPase HRas isoform X1 [K02833]
123807810: ubiquitin-large subunit ribosomal protein L40e [K02927]
UBA52 (123828379): ubiquitin-large subunit ribosomal protein L40e [K02927]
123823703: ubiquitin-40S ribosomal protein S27a-like [K02977]
GSK3B (123827255): glycogen synthase kinase-3 beta isoform X1 [K03083; EC 2.7.11.26]
TNFRSF1A (123810612): tumor necrosis factor receptor superfamily member 1A isoform X1 [K03158]
TRADD (123806080): tumor necrosis factor receptor type 1-associated DEATH domain protein [K03171]
TRAF2 (123823598): TNF receptor-associated factor 2 isoform X1 [K03173; EC 2.3.2.27]
TRAF3 (123808159): TNF receptor-associated factor 3 isoform X1 [K03174]
C3 (123813746): complement C3 [K03990]
123830400: C-C chemokine receptor type 1-like [K04176]
123830401: C-C chemokine receptor type 1-like [K04176]
123830403: LOW QUALITY PROTEIN: C-C chemokine receptor type 1-like [K04176]
CCR3 (123830630): C-C chemokine receptor type 3 [K04178]
CCR4 (123830679): C-C chemokine receptor type 4 [K04179]
CCR5 (123830646): C-C chemokine receptor type 5 [K04180]
123830485: C-C chemokine receptor type 8-like [K04183]
123830800: LOW QUALITY PROTEIN: C-C chemokine receptor type 8-like [K04183]
GNG12 (123816445): guanine nucleotide-binding protein G(I)/G(S)/G(O) subunit gamma-12 [K04347]
GNG14 (123828441): putative guanine nucleotide-binding protein G(I)/G(S)/G(O) subunit gamma-14 [K04347]
PPP3CA (123806766): serine/threonine-protein phosphatase 2B catalytic subunit alpha isoform isoform X1 [K04348; EC 3.1.3.16]
PPP3CB (123820880): serine/threonine-protein phosphatase 2B catalytic subunit beta isoform isoform X1 [K04348; EC 3.1.3.16]
PPP3CC (123828197): serine/threonine-protein phosphatase 2B catalytic subunit gamma isoform isoform X1 [K04348; EC 3.1.3.16]
RAF1 (123814364): RAF proto-oncogene serine/threonine-protein kinase isoform X1 [K04366; EC 2.7.11.1]
MAP2K1 (123808110): dual specificity mitogen-activated protein kinase kinase 1 isoform X1 [K04368; EC 2.7.12.2]
MAP2K2 (123813640): dual specificity mitogen-activated protein kinase kinase 2 [K04369; EC 2.7.12.2]
MAPK1 (123806569): mitogen-activated protein kinase 1 [K04371; EC 2.7.11.24]
MAPK3 (123825523): mitogen-activated protein kinase 3 [K04371; EC 2.7.11.24]
MYC (123833339): myc proto-oncogene protein [K04377]
FOS (123808226): proto-oncogene c-Fos [K04379]
FAS (123829139): tumor necrosis factor receptor superfamily member 6 [K04390]
RAC1 (123810462): ras-related C3 botulinum toxin substrate 1 [K04392]
CASP8 (123824482): caspase-8 isoform X1 [K04398; EC 3.4.22.61]
CASP9 (123832288): caspase-9 isoform X1 [K04399; EC 3.4.22.62]
MAP2K4 (123809359): dual specificity mitogen-activated protein kinase kinase 4 isoform X1 [K04430; EC 2.7.12.2]
MAP2K7 (123826609): dual specificity mitogen-activated protein kinase kinase 7 isoform X1 [K04431; EC 2.7.12.2]
MAP2K6 (123817154): dual specificity mitogen-activated protein kinase kinase 6 isoform X1 [K04433; EC 2.7.12.2]
MAPK10 (123806902): mitogen-activated protein kinase 10 isoform X1 [K04440; EC 2.7.11.24]
MAPK9 (123807193): mitogen-activated protein kinase 9 isoform X1 [K04440; EC 2.7.11.24]
MAPK8 (123820887): mitogen-activated protein kinase 8 isoform X1 [K04440; EC 2.7.11.24]
MAPK12 (123816206): mitogen-activated protein kinase 12 [K04441; EC 2.7.11.24]
MAPK11 (123816247): mitogen-activated protein kinase 11 isoform X1 [K04441; EC 2.7.11.24]
MAPK13 (123822258): mitogen-activated protein kinase 13 [K04441; EC 2.7.11.24]
MAPK14 (123822259): mitogen-activated protein kinase 14 isoform X1 [K04441; EC 2.7.11.24]
MAPKAPK2 (123820667): MAP kinase-activated protein kinase 2 [K04443; EC 2.7.11.1]
NFATC1 (123826011): nuclear factor of activated T-cells, cytoplasmic 1 isoform X1 [K04446]
JAK2 (123819931): tyrosine-protein kinase JAK2 isoform X1 [K04447; EC 2.7.10.2]
JUN (123831409): transcription factor AP-1 [K04448]
TP53 (123809443): cellular tumor antigen p53 [K04451]
AKT1 (123808608): RAC-alpha serine/threonine-protein kinase [K04456; EC 2.7.11.1]
AKT2 (123823743): RAC-beta serine/threonine-protein kinase [K04456; EC 2.7.11.1]
AKT3 (123832297): RAC-gamma serine/threonine-protein kinase [K04456; EC 2.7.11.1]
CHUK (123828668): inhibitor of nuclear factor kappa-B kinase subunit alpha isoform X1 [K04467; EC 2.7.11.10]
TCF7L1 (123811980): transcription factor 7-like 1 [K04490]
TCF7L2 (123828741): transcription factor 7-like 2 isoform X1 [K04491]
LEF1 (123806910): lymphoid enhancer-binding factor 1 isoform X1 [K04492]
CREBBP (123807079): CREB-binding protein isoform X1 [K04498; EC 2.3.1.48]
EP300 (123816025): histone acetyltransferase p300 isoform X1 [K04498; EC 2.3.1.48]
CCND1 (123829562): G1/S-specific cyclin-D1 [K04503]
GNB1 (123832310): guanine nucleotide-binding protein G(I)/G(S)/G(T) subunit beta-1 [K04536]
GNB2 (123806391): guanine nucleotide-binding protein G(I)/G(S)/G(T) subunit beta-2 [K04537]
GNB4 (123827153): guanine nucleotide-binding protein subunit beta-4 [K04538]
GNB5 (123808220): guanine nucleotide-binding protein subunit beta-5 isoform X1 [K04539]
GNG3 (123829444): guanine nucleotide-binding protein G(I)/G(S)/G(O) subunit gamma-3 [K04540]
GNG4 (123804859): guanine nucleotide-binding protein G(I)/G(S)/G(O) subunit gamma-4 [K04541]
GNG5 (123816473): guanine nucleotide-binding protein G(I)/G(S)/G(O) subunit gamma-5 [K04542]
123821983: guanine nucleotide-binding protein G(I)/G(S)/G(O) subunit gamma-5 [K04542]
123822119: guanine nucleotide-binding protein G(I)/G(S)/G(O) subunit gamma-5 [K04542]
123825297: guanine nucleotide-binding protein G(I)/G(S)/G(O) subunit gamma-5 [K04542]
123825413: guanine nucleotide-binding protein G(I)/G(S)/G(O) subunit gamma-5 [K04542]
123826542: guanine nucleotide-binding protein G(I)/G(S)/G(O) subunit gamma-5 [K04542]
GNG7 (123813731): guanine nucleotide-binding protein G(I)/G(S)/G(O) subunit gamma-7 [K04543]
GNG8 (123823052): guanine nucleotide-binding protein G(I)/G(S)/G(O) subunit gamma-8 [K04544]
123812121: guanine nucleotide-binding protein G(I)/G(S)/G(O) subunit gamma-10 [K04545]
GNG10 (123819929): guanine nucleotide-binding protein G(I)/G(S)/G(O) subunit gamma-10 [K04545]
123821470: guanine nucleotide-binding protein G(I)/G(S)/G(O) subunit gamma-10 [K04545]
GNG11 (123811727): guanine nucleotide-binding protein G(I)/G(S)/G(O) subunit gamma-11 [K04546]
GNG13 (123825394): guanine nucleotide-binding protein G(I)/G(S)/G(O) subunit gamma-13 isoform X1 [K04547]
GNGT1 (123811087): guanine nucleotide-binding protein G(T) subunit gamma-T1 [K04548]
GNGT2 (123817087): guanine nucleotide-binding protein G(I)/G(S)/G(O) subunit gamma-T2 [K04549]
STAT3 (123816770): signal transducer and activator of transcription 3 isoform X1 [K04692]
IRF9 (123820408): interferon regulatory factor 9 isoform X1 [K04693]
BID (123818775): BH3-interacting domain death agonist isoform X1 [K04726]
123819053: BH3 interacting domain death agonist [K04726]
NFKBIA (123825207): NF-kappa-B inhibitor alpha [K04734]
RELA (123829518): transcription factor p65 [K04735]
ITPR1 (123830469): inositol 1,4,5-trisphosphate receptor type 1 isoform X1 [K04958]
ITPR2 (123812354): inositol 1,4,5-trisphosphate receptor type 2 [K04959]
ITPR3 (123815944): inositol 1,4,5-trisphosphate receptor type 3 isoform X1 [K04960]
IL6ST (123819500): interleukin-6 receptor subunit beta [K05060]
IFNAR1 (123828062): interferon alpha/beta receptor 1 isoform X1 [K05130]
IFNAR2 (123827993): interferon alpha/beta receptor 2 isoform X1 [K05131]
IFNGR1 (123821790): interferon gamma receptor 1 [K05132]
TLR3 (123807635): toll-like receptor 3 [K05401]
IL6 (123811876): interleukin-6 isoform X1 [K05405]
TBK1 (123812878): serine/threonine-protein kinase TBK1 isoform X1 [K05410; EC 2.7.11.10]
IRF3 (123830327): interferon regulatory factor 3 [K05411]
CD86 (123827458): T-lymphocyte activation antigen CD86 isoform X1 [K05413]
123819865: interferon alpha [K05414]
123819961: interferon alpha [K05414]
123819962: interferon alpha [K05414]
123820149: interferon beta [K05415]
IFNB1 (123820232): interferon beta [K05415]
CSF2 (123811909): granulocyte-macrophage colony-stimulating factor [K05427]
VEGFA (123821417): vascular endothelial growth factor A [K05448]
ANGPT2 (123807479): angiopoietin-2 isoform X1 [K05466]
123831057: growth-regulated protein homolog [K05505]
123831238: growth-regulated protein homolog [K05505]
SRC (123814829): proto-oncogene tyrosine-protein kinase Src isoform X1 [K05704; EC 2.7.10.2]
TICAM1 (123814049): toll-like receptor adapter molecule 1 [K05842]
LYN (123833051): tyrosine-protein kinase Lyn isoform X1 [K05854; EC 2.7.10.2]
SYK (123815559): tyrosine-protein kinase SYK isoform X1 [K05855; EC 2.7.10.2]
PLCG2 (123805718): 1-phosphatidylinositol 4,5-bisphosphate phosphodiesterase gamma-2 [K05859; EC 3.1.4.11]
CREB1 (123828120): cyclic AMP-responsive element-binding protein 1 isoform X1 [K05870]
PPP3R1 (123811378): calcineurin subunit B type 1 [K06268]
PPP3R2 (123820198): calcineurin subunit B type 2 [K06268]
ICAM1 (123828517): intercellular adhesion molecule 1 [K06490]
RB1 (123818741): retinoblastoma-associated protein [K06618]
E2F3 (123824076): transcription factor E2F3 isoform X1 [K06620]
CDKN1A (123822234): cyclin-dependent kinase inhibitor 1 [K06625]
123810292: patr class I histocompatibility antigen, A-126 alpha chain-like isoform X1 [K06751]
123813010: H-2 class I histocompatibility antigen, Q10 alpha chain-like [K06751]
123813377: class I histocompatibility antigen, Gogo-C*0203 alpha chain-like isoform X1 [K06751]
123813380: patr class I histocompatibility antigen, A-2 alpha chain-like [K06751]
123813381: class I histocompatibility antigen, B alpha chain-like [K06751]
123813382: patr class I histocompatibility antigen, A-2 alpha chain-like isoform X1 [K06751]
123813383: class I histocompatibility antigen, Gogo-C*0202 alpha chain-like [K06751]
123813384: patr class I histocompatibility antigen, A-2 alpha chain-like [K06751]
123813606: patr class I histocompatibility antigen, A-2 alpha chain-like [K06751]
123815167: LOW QUALITY PROTEIN: patr class I histocompatibility antigen, A-126 alpha chain-like [K06751]
123816372: popy Class I histocompatibility antigen, A-1 alpha chain-like [K06751]
123816992: HLA class I histocompatibility antigen, alpha chain F-like [K06751]
123818210: patr class I histocompatibility antigen, A-126 alpha chain-like [K06751]
123818211: patr class I histocompatibility antigen, A-2 alpha chain-like isoform X1 [K06751]
123818213: class I histocompatibility antigen, Gogo-C*0202 alpha chain-like isoform X1 [K06751]
123818217: class I histocompatibility antigen, Gogo-B*0102 alpha chain-like isoform X1 [K06751]
123821898: HLA class I histocompatibility antigen, alpha chain G-like isoform X1 [K06751]
123822856: patr class I histocompatibility antigen, A-126 alpha chain-like [K06751]
123822859: HLA class I histocompatibility antigen, alpha chain G-like [K06751]
123822862: patr class I histocompatibility antigen, A-2 alpha chain-like [K06751]
123825277: patr class I histocompatibility antigen, A-126 alpha chain-like isoform X1 [K06751]
123825288: HLA class I histocompatibility antigen, B alpha chain-like isoform X1 [K06751]
123825316: patr class I histocompatibility antigen, A-126 alpha chain-like isoform X1 [K06751]
123825325: patr class I histocompatibility antigen, A-2 alpha chain-like [K06751]
123825342: patr class I histocompatibility antigen, A-108 alpha chain-like [K06751]
123825908: class I histocompatibility antigen, Gogo-B*0201 alpha chain-like isoform X1 [K06751]
123825918: patr class I histocompatibility antigen, A-2 alpha chain-like [K06751]
123825922: class I histocompatibility antigen, B alpha chain-like isoform X1 [K06751]
123825923: patr class I histocompatibility antigen, A-2 alpha chain-like [K06751]
123827873: patr class I histocompatibility antigen, A-2 alpha chain-like isoform X1 [K06751]
123827876: HLA class I histocompatibility antigen, alpha chain F-like isoform X1 [K06751]
123827879: HLA class I histocompatibility antigen, alpha chain F-like [K06751]
123827882: patr class I histocompatibility antigen, A-126 alpha chain-like [K06751]
123827889: class I histocompatibility antigen, Gogo-C*0203 alpha chain-like [K06751]
123828142: patr class I histocompatibility antigen, A-126 alpha chain-like isoform X1 [K06751]
123828143: patr class I histocompatibility antigen, A-2 alpha chain-like [K06751]
123828144: patr class I histocompatibility antigen, A-126 alpha chain-like isoform X1 [K06751]
123828146: patr class I histocompatibility antigen, A-2 alpha chain-like [K06751]
123828149: patr class I histocompatibility antigen, A-2 alpha chain-like isoform X1 [K06751]
123828150: class I histocompatibility antigen, B alpha chain-like [K06751]
123828151: patr class I histocompatibility antigen, A-126 alpha chain-like [K06751]
123828154: HLA class I histocompatibility antigen, alpha chain G-like [K06751]
MTOR (123831556): serine/threonine-protein kinase mTOR [K07203; EC 2.7.11.1]
IKBKB (123807522): inhibitor of nuclear factor kappa-B kinase subunit beta isoform X1 [K07209; EC 2.7.11.10]
IKBKG (123823081): NF-kappa-B essential modulator isoform X1 [K07210]
IKBKE (123820660): inhibitor of nuclear factor kappa-B kinase subunit epsilon isoform X1 [K07211; EC 2.7.11.10]
GNB3 (123810635): guanine nucleotide-binding protein G(I)/G(S)/G(T) subunit beta-3 [K07825]
GNG2 (123808681): guanine nucleotide-binding protein G(I)/G(S)/G(O) subunit gamma-2 [K07826]
KRAS (123812406): GTPase KRas isoform X1 [K07827]
NRAS (123804414): GTPase NRas [K07828]
HIF1A (123808168): hypoxia-inducible factor 1-alpha [K08268]
BECN1 (123817051): beclin-1 isoform X1 [K08334]
BECN2 (123831963): beclin-2 [K08334]
ATG3 (123826809): ubiquitin-like-conjugating enzyme ATG3 [K08343]
123811546: cytochrome c [K08738]
123811721: cytochrome c [K08738]
123826264: cytochrome c [K08738]
123826376: cytochrome c [K08738]
UBB (123809278): ubiquitin B/C [K08770]
UBC (123821466): ubiquitin B/C [K08770]
HCK (123814888): tyrosine-protein kinase HCK [K08893; EC 2.7.10.2]
E2F2 (123832315): transcription factor E2F2 [K09389]
IRF7 (123807315): interferon regulatory factor 7 [K09447]
CXCL8 (123831231): interleukin-8 [K10030]
123831253: C-X-C motif chemokine 15-like [K10030]
MAP1LC3C (123805257): microtubule-associated proteins 1A\/1B light chain 3C [K10435]
MAP1LC3B (123805737): microtubule-associated proteins 1A\/1B light chain 3B [K10435]
MAP1LC3A (123815010): microtubule-associated proteins 1A\/1B light chain 3A [K10435]
JAK1 (123816436): tyrosine-protein kinase JAK1 [K11217; EC 2.7.10.2]
TYK2 (123828369): non-receptor tyrosine-protein kinase TYK2 [K11219; EC 2.7.10.2]
STAT1 (123816523): signal transducer and activator of transcription 1-alpha/beta isoform X1 [K11220]
STAT2 (123812791): signal transducer and activator of transcription 2 [K11221]
PTGS2 (123818377): prostaglandin G/H synthase 2 [K11987; EC 1.14.99.1]
PREX1 (123814863): phosphatidylinositol-3,4,5-trisphosphate-dependent Rac exchanger 1 protein [K12365]
BAK1 (123816219): bcl-2 homologous antagonist/killer [K14021]
ZFP36 (123823777): mRNA decay activator protein ZFP36 [K15308]
EIF2AK2 (123811472): interferon-induced, double-stranded RNA-activated protein kinase [K16195; EC 2.7.11.1]
NFATC2 (123815210): nuclear factor of activated T-cells, cytoplasmic 2 isoform X1 [K17332]
NFATC3 (123805975): nuclear factor of activated T-cells, cytoplasmic 3 isoform X1 [K17333]
NFATC4 (123820485): nuclear factor of activated T-cells, cytoplasmic 4 [K17334]
PDGFB (123816209): platelet-derived growth factor subunit B [K17386]
E2F1 (123815031): transcription factor E2F1 [K17454]
ATG14 (123808461): beclin 1-associated autophagy-related key regulator [K17889]
RCAN1 (123828085): calcipressin-1 isoform X1 [K17901]
FGF2 (123813667): fibroblast growth factor 2 [K18497]
PIK3CG (123811696): phosphatidylinositol 4,5-bisphosphate 3-kinase catalytic subunit gamma isoform isoform X1 [K21289; EC 2.7.1.153]
PIK3R6 (123809306): phosphoinositide 3-kinase regulatory subunit 6 isoform X1 [K21290]
PIK3R5 (123809423): phosphoinositide 3-kinase regulatory subunit 5 isoform X1 [K21290]
CD200R1 (123827076): cell surface glycoprotein CD200 receptor [K21668]

This pathway is Kaposi sarcoma-associated herpesvirus infection - Phyllostomus hastatus (greater spear-nosed bat).
KEGG pathway phas05167
Class: Human Diseases > Infectious disease: viral
